Organism: Arabidopsis thaliana
Source: MapMan bin assignment (PLAZA 5.0)

RNA-directed (RdDM) pathway (47):
AGO9, CHR42, CHR38, SHH2, FDM2, EIP9, RDM4, SUVH9, DMS3, SUVH1, AT4G24970, AT4G36270, FDM3, CRT1, AT2G01710, FDM4, AGO4, SGS3, RDR2, DRM2, AT5G21030, DRD1, AT1G62970, DCL3, AT4G01780,
AGO6, AT5G59390, IDN2, DMS11, AGO3, SUVH3, AT3G51120, RDM1, KTF1, FDM5, DRM1, RTL2, AT5G09540, CRH1, AT5G50780, SHH1, FDM1, SUVH2, AT5G13130, AGO2, AT4G01180, NERD

RNA-independent (19):
AT1G05970, CMT1, VIM4, AT5G11470, VIM1, DMT2, CMT2, AT3G15120, MET1, AT4G08990, VIM5, EDM2, VIM2, ORTHL, MEE57, CHR1, AT1G05910, VIM3, CMT3

ROS1-mediated demethylation (12):
EMB2788, DML3, AT1G48950, AT1G54840, ROS4, AT1G20870, AT4G31270, AT1G72270, DML1, DME, DML2, MBD7

Cytosine reader activities (9):
- MBD5 (methyl-CPG-binding domain protein 5)
- MBD6 (methyl-CPG-binding domain 6)
- MBD12 (methyl-CPG-binding domain 12)
- MBD4 (methyl-CPG-binding domain 4)
- MBD3 (methyl-CPG-binding domain 3)
- MBD02 (methyl-CPG-binding domain protein 02)
- MBD1 (methyl-CPG-binding domain 1)
- MBD11 (methyl-CPG-binding domain 11)
- MBD10 (methyl-CPG-binding domain 10)

MapMan bin: Chromatin organisation > DNA methylation
Identifier: 12.5
Parent bin: Chromatin organisation
Child terms with annotated genes: Chromatin organisation > DNA methylation > RNA-directed DNA methylation (RdDM) pathway (47); Chromatin organisation > DNA methylation > RNA-independent DNA methylation (19); Chromatin organisation > DNA methylation > ROS1-mediated DNA demethylation (12); Chromatin organisation > DNA methylation > cytosine methylation reader activities (9)
